L-valine biosynthesis in Nitrosomonas supralitoralis

Class: Amino-acid biosynthesis. Proteins placed by automatic annotation (unreviewed entries).

Sub-pathway: L-valine from pyruvate
Step 1 of 4: acetolactate synthase (EC 2.2.1.6). Genes: ilvB (C7H79_09365, A0A2P7NUP9), C7H79_09360 (A0A2P7NUT2)
  2 pyruvate + H(+) = (2S)-2-acetolactate + CO2 [RHEA:25249]
Step 2 of 4: ketol-acid reductoisomerase (NADP(+)) (EC 1.1.1.86); ketol-acid reductoisomerase [NAD(P)(+)] (EC 1.1.1.383). Genes: ilvC (C7H79_09355, A0A2P7NUP3)
  (2R)-2,3-dihydroxy-3-methylbutanoate + NADP(+) = (2S)-2-acetolactate + NADPH + H(+) [RHEA:22068]
  (2R,3R)-2,3-dihydroxy-3-methylpentanoate + NADP(+) = (S)-2-ethyl-2-hydroxy-3-oxobutanoate + NADPH + H(+) [RHEA:13493]
Step 3 of 4: dihydroxy-acid dehydratase (EC 4.2.1.9). Genes: ilvD (C7H79_11305, A0A2P7NTV0)
  (2R)-2,3-dihydroxy-3-methylbutanoate = 3-methyl-2-oxobutanoate + H2O [RHEA:24809]
  (2R,3R)-2,3-dihydroxy-3-methylpentanoate = (S)-3-methyl-2-oxopentanoate + H2O [RHEA:27694]
Step 4 of 4: branched-chain-amino-acid transaminase (EC 2.6.1.42). Genes: ilvE (C7H79_11890, A0A2P7NTF8)
  L-leucine + 2-oxoglutarate = 4-methyl-2-oxopentanoate + L-glutamate [RHEA:18321]
  L-valine + 2-oxoglutarate = 3-methyl-2-oxobutanoate + L-glutamate [RHEA:24813]
  L-isoleucine + 2-oxoglutarate = (S)-3-methyl-2-oxopentanoate + L-glutamate [RHEA:24801]
